# Citrate cycle (TCA cycle) - Actinomadura parvosata subsp. kistnae
KEGG pathway noa00020
Organism: Actinomadura parvosata subsp. kistnae (Prokaryotes > Bacteria > Actinomycetota > Nonomuraea)
Derived from the reference map by orthology, which does not show that the pathway is active here.
Only part of this genome's gene assignments is listed here.
Class: Metabolism > Carbohydrate metabolism

## Citrate cycle (TCA cycle, Krebs cycle) (module M00009, complete in this genome)
(1) Acetyl-CoA + Oxaloacetate <=> Citrate. Citrate + CoA <=> Acetyl-CoA + H2O + Oxaloacetate (R00351, EC 2.3.3.1, 2.3.3.3). Catalysed by citrate synthase: BKM31_02155, BKM31_09200, BKM31_39790, BKM31_40930; citrate (Re)-synthase: BKM31_02150.
(2) Citrate <=> Isocitrate. Citrate <=> cis-Aconitate + H2O (R01325, EC 4.2.1.3). Catalysed by aconitate hydratase: BKM31_00905. Then: Isocitrate <=> cis-Aconitate + H2O (R01900, EC 4.2.1.3). Catalysed by aconitate hydratase: BKM31_00905. Alternatively: Citrate <=> Isocitrate (R01324, EC 4.2.1.3). Catalysed by aconitate hydratase: BKM31_00905.
(3) Isocitrate => 2-Oxoglutarate. Isocitrate + NADP+ <=> Oxalosuccinate + NADPH + H+ (R01899, EC 1.1.1.42). Catalysed by isocitrate dehydrogenase: BKM31_39780. Then: Oxalosuccinate <=> 2-Oxoglutarate + CO2 (R00268, EC 1.1.1.42). Catalysed by isocitrate dehydrogenase: BKM31_39780. Alternatively: Isocitrate + NADP+ <=> 2-Oxoglutarate + CO2 + NADPH + H+ (R00267, EC 1.1.1.42). Catalysed by isocitrate dehydrogenase: BKM31_39780.
(4) 2-Oxoglutarate + Enzyme N6-(lipoyl)lysine => [Dihydrolipoyllysine-residue succinyltransferase] S-succinyldihydrolipoyllysine. 2-Oxoglutarate + Thiamin diphosphate <=> 3-Carboxy-1-hydroxypropyl-ThPP + CO2 (R00621, EC 1.2.4.2). Catalysed by multifunctional 2-oxoglutarate metabolism enzyme: kgd (BKM31_52685). Then: 3-Carboxy-1-hydroxypropyl-ThPP + Enzyme N6-(lipoyl)lysine <=> [Dihydrolipoyllysine-residue succinyltransferase] S-succinyldihydrolipoyllysine + Thiamin diphosphate (R03316, EC 1.2.4.2). Catalysed by multifunctional 2-oxoglutarate metabolism enzyme: kgd. Alternatively: 2-Oxoglutarate + Enzyme N6-(lipoyl)lysine <=> [Dihydrolipoyllysine-residue succinyltransferase] S-succinyldihydrolipoyllysine + CO2 (R01700, EC 1.2.4.2). Catalysed by multifunctional 2-oxoglutarate metabolism enzyme: kgd.
(5) [Dihydrolipoyllysine-residue succinyltransferase] S-succinyldihydrolipoyllysine <=> Succinyl-CoA + Enzyme N6-(dihydrolipoyl)lysine. Succinyl-CoA + Enzyme N6-(dihydrolipoyl)lysine <=> CoA + [Dihydrolipoyllysine-residue succinyltransferase] S-succinyldihydrolipoyllysine (R02570, EC 2.3.1.61). Catalysed by multifunctional 2-oxoglutarate metabolism enzyme: kgd.
(6) Enzyme N6-(dihydrolipoyl)lysine <=> Enzyme N6-(lipoyl)lysine. Enzyme N6-(dihydrolipoyl)lysine + NAD+ <=> Enzyme N6-(lipoyl)lysine + NADH + H+ (R07618, EC 1.8.1.4). Catalysed by dihydrolipoyl dehydrogenase: BKM31_29125, BKM31_48530.
* Alternative to steps 4-5: 2-Oxoglutarate <=> Succinyl-CoA. 2 Reduced ferredoxin + Succinyl-CoA + CO2 + 2 H+ <=> 2 Oxidized ferredoxin + 2-Oxoglutarate + CoA (R01197, EC 1.2.7.11, 1.2.7.3). Catalysed by 2-oxoglutarate/2-oxoacid ferredoxin oxidoreductase subunit alpha: BKM31_42680; 2-oxoglutarate/2-oxoacid ferredoxin oxidoreductase subunit beta: BKM31_42685.
(7) Succinyl-CoA <=> Succinate. ATP + Succinate + CoA <=> ADP + Orthophosphate + Succinyl-CoA (R00405, EC 6.2.1.5). Catalysed by succinyl-CoA synthetase alpha subunit: BKM31_32735, BKM31_39860; succinyl-CoA synthetase beta subunit: BKM31_32740, BKM31_39865.
(8) Succinate <=> Fumarate. Quinone + Succinate <=> Hydroquinone + Fumarate (R02164, EC 1.3.5.1). Catalysed by succinate dehydrogenase flavoprotein subunit: BKM31_51520, sdhA (BKM31_51555); succinate dehydrogenase iron-sulfur subunit: BKM31_51515, BKM31_51560; succinate dehydrogenase flavoprotein subunit: BKM31_02480; succinate dehydrogenase iron-sulfur subunit: BKM31_02485; succinate dehydrogenase subunit C: BKM31_02490; succinate dehydrogenase subunit D: BKM31_02495.
(9) Fumarate <=> (S)-Malate. (S)-Malate <=> Fumarate + H2O (R01082, EC 4.2.1.2). Catalysed by fumarate hydratase, class I: BKM31_51345; fumarate hydratase, class II: aspA (BKM31_51325).
(10) (S)-Malate => Oxaloacetate. (S)-Malate + NAD+ <=> Oxaloacetate + NADH + H+ (R00342, EC 1.1.1.37). Catalysed by malate dehydrogenase: BKM31_39755. Alternatively: (S)-Malate + Quinone <=> Oxaloacetate + Hydroquinone (R00361, EC 1.1.5.4). Catalysed by malate dehydrogenase (quinone): BKM31_07560.

## Pyruvate oxidation, pyruvate => acetyl-CoA (module M00307, complete in this genome)
(1) Pyruvate + Thiamin diphosphate => 2-(alpha-Hydroxyethyl)thiamine diphosphate. Pyruvate + Thiamin diphosphate <=> 2-(alpha-Hydroxyethyl)thiamine diphosphate + CO2 (R00014, EC 1.2.4.1). Catalysed by pyruvate dehydrogenase E1 component: BKM31_43790, BKM31_58400.
(2) 2-(alpha-Hydroxyethyl)thiamine diphosphate + Enzyme N6-(lipoyl)lysine <=> [Dihydrolipoyllysine-residue acetyltransferase] S-acetyldihydrolipoyllysine + Thiamin diphosphate (R03270, EC 1.2.4.1). Catalysed by pyruvate dehydrogenase E1 component: BKM31_43790, BKM31_58400.
(3) [Dihydrolipoyllysine-residue acetyltransferase] S-acetyldihydrolipoyllysine <=> Acetyl-CoA + Enzyme N6-(dihydrolipoyl)lysine. Acetyl-CoA + Enzyme N6-(dihydrolipoyl)lysine <=> CoA + [Dihydrolipoyllysine-residue acetyltransferase] S-acetyldihydrolipoyllysine (R02569, EC 2.3.1.12). Catalysed by pyruvate dehydrogenase E2 component (dihydrolipoyllysine-residue acetyltransferase): BKM31_29130.
* Alternative to steps 1-3: Pyruvate => Acetyl-CoA. Pyruvate + CoA + NAD+ <=> Acetyl-CoA + CO2 + NADH + H+ (R00209, EC 1.2.1.104). Catalysed by pyruvate dehydrogenase E1 component: BKM31_43790, BKM31_58400; dihydrolipoyl dehydrogenase: BKM31_29125, BKM31_48530; pyruvate dehydrogenase E2 component (dihydrolipoyllysine-residue acetyltransferase): BKM31_29130. Alternatively: 2 Reduced ferredoxin + Acetyl-CoA + CO2 + 2 H+ <=> 2 Oxidized ferredoxin + Pyruvate + CoA (R01196, EC 1.2.7.1, 1.2.7.11). Catalysed by pyruvate ferredoxin oxidoreductase alpha subunit: porA (BKM31_18780); pyruvate ferredoxin oxidoreductase beta subunit: BKM31_18785; pyruvate ferredoxin oxidoreductase gamma subunit: BKM31_18775; 2-oxoglutarate/2-oxoacid ferredoxin oxidoreductase subunit alpha: BKM31_42680; 2-oxoglutarate/2-oxoacid ferredoxin oxidoreductase subunit beta: BKM31_42685.
(4) Enzyme N6-(dihydrolipoyl)lysine <=> Enzyme N6-(lipoyl)lysine. Reaction R07618 (BKM31_29125, BKM31_48530), as in step 6 of module M00009.

## Further reactions
* Oxaloacetate => Phosphoenolpyruvate. GTP + Oxaloacetate <=> GDP + Phosphoenolpyruvate + CO2 (R00431, EC 4.1.1.32). Catalysed by phosphoenolpyruvate carboxykinase (GTP): BKM31_51230.
* Oxaloacetate => Phosphoenolpyruvate. ITP + Oxaloacetate <=> IDP + Phosphoenolpyruvate + CO2 (R00726, EC 4.1.1.32). Catalysed by phosphoenolpyruvate carboxykinase (GTP): BKM31_51230.

## Modules complete in this genome
* Citrate cycle, first carbon oxidation, oxaloacetate => 2-oxoglutarate (M00010)
* Citrate cycle, second carbon oxidation, 2-oxoglutarate => oxaloacetate (M00011)
* Gluconeogenesis, oxaloacetate => fructose-6P (M00003)
* Citrate cycle (TCA cycle, Krebs cycle) (M00009)
* Pyruvate oxidation, pyruvate => acetyl-CoA (M00307)
